Methylglyoxal Metabolism in Siccibacter turicensis LMG 23730
Subsystem of EMBL GEMs Siccibacter turicensis LMG 23730, a genome-scale metabolic model of Siccibacter turicensis LMG 23730. It holds 5 reactions and 10 genes.
The model file names no subsystems; reactions are grouped by the subsystem or pathway that their identifiers have in BiGG, VMH, KEGG or MetaCyc, so a group may be only a fragment of its pathway.

1. Methylglyoxal synthase (MGSA), EC 4.2.3.3
   Dihydroxyacetone phosphate → Methylglyoxal + Phosphate  (cytosol)
   Genes: WP_024548015.1 or mgsA (can also be spontaneous)

2. Aldose reductase (methylglyoxal) (ALR2), EC 1.1.1.-
   H+ + Methylglyoxal + Nicotinamide adenine dinucleotide phosphate - reduced → Acetol + Nicotinamide adenine dinucleotide phosphate  (cytosol)
   Genes: WP_024550051.1 or WP_024550248.1 or WP_024550272.1 or dkgA

3. D-Lactaldehyde:NAD+ 1-oxidoreductase (LALDO2x), EC 1.1.1.79
   H+ + Methylglyoxal + Nicotinamide adenine dinucleotide - reduced → D-Lactaldehyde + Nicotinamide adenine dinucleotide  (cytosol)
   Genes: WP_024550906.1

4. Lactoylglutathione lyase (LGTHL), EC 4.4.1.5
   Reduced glutathione + Methylglyoxal → (R)-S-Lactoylglutathione  (cytosol)
   Genes: gloA

5. Hydroxyacylglutathione hydrolase (GLYOX), EC 3.1.2.6
   H2O + (R)-S-Lactoylglutathione → Reduced glutathione + H+ + D-Lactate  (cytosol)
   Genes: WP_024548417.1 or WP_024548705.1